Exchange/demand reaction in Brachyspira aalborgi PC4597II
Subsystem of AGORA2 Brachyspira aalborgi PC4597II, a genome-scale metabolic model of Brachyspira aalborgi PC4597II, version 2.01. It holds 121 reactions and 105 genes.

1. Demand for ATP, Cytosolic
   ATP + H2O → ADP + H+ + phosphate  (cytosol)

2. DNA replication
   → DNA replication  (cytosol)
   Genes: Brachyspira_aalborgi_PC4597II__.RAST.CDS.831 and Brachyspira_aalborgi_PC4597II__.RAST.CDS.557 and unknown genes and Brachyspira_aalborgi_PC4597II__.RAST.CDS.1708 and Brachyspira_aalborgi_PC4597II__.RAST.CDS.1316 and Brachyspira_aalborgi_PC4597II__.RAST.CDS.1663 and unknown gene and Brachyspira_aalborgi_PC4597II__.RAST.CDS.489 and (Brachyspira_aalborgi_PC4597II__.RAST.CDS.837 or Brachyspira_aalborgi_PC4597II__.RAST.CDS.1230) and unknown genes and Brachyspira_aalborgi_PC4597II__.RAST.CDS.1475 and Brachyspira_aalborgi_PC4597II__.RAST.CDS.1686 and Brachyspira_aalborgi_PC4597II__.RAST.CDS.1738 and Brachyspira_aalborgi_PC4597II__.RAST.CDS.1879 and (Brachyspira_aalborgi_PC4597II__.RAST.CDS.1841 or Brachyspira_aalborgi_PC4597II__.RAST.CDS.1137) and Brachyspira_aalborgi_PC4597II__.RAST.CDS.958 and (Brachyspira_aalborgi_PC4597II__.RAST.CDS.788 or Brachyspira_aalborgi_PC4597II__.RAST.CDS.1865) and Brachyspira_aalborgi_PC4597II__.RAST.CDS.552 and Brachyspira_aalborgi_PC4597II__.RAST.CDS.2255

3. Protein biosynthesis
   → Protein biosynthesis  (cytosol)
   Genes: Brachyspira_aalborgi_PC4597II__.RAST.CDS.1329 and Brachyspira_aalborgi_PC4597II__.RAST.CDS.1008 and Brachyspira_aalborgi_PC4597II__.RAST.CDS.1474 and Brachyspira_aalborgi_PC4597II__.RAST.CDS.1327 and Brachyspira_aalborgi_PC4597II__.RAST.CDS.1334 and Brachyspira_aalborgi_PC4597II__.RAST.CDS.1343 and Brachyspira_aalborgi_PC4597II__.RAST.CDS.325 and Brachyspira_aalborgi_PC4597II__.RAST.CDS.1832 and Brachyspira_aalborgi_PC4597II__.RAST.CDS.1322 and Brachyspira_aalborgi_PC4597II__.RAST.CDS.1345 and Brachyspira_aalborgi_PC4597II__.RAST.CDS.284 and Brachyspira_aalborgi_PC4597II__.RAST.CDS.829 and Brachyspira_aalborgi_PC4597II__.RAST.CDS.1241 and Brachyspira_aalborgi_PC4597II__.RAST.CDS.1349 and Brachyspira_aalborgi_PC4597II__.RAST.CDS.2495 and Brachyspira_aalborgi_PC4597II__.RAST.CDS.1330 and Brachyspira_aalborgi_PC4597II__.RAST.CDS.2168 and Brachyspira_aalborgi_PC4597II__.RAST.CDS.2320 and Brachyspira_aalborgi_PC4597II__.RAST.CDS.1344 and Brachyspira_aalborgi_PC4597II__.RAST.CDS.332 and Brachyspira_aalborgi_PC4597II__.RAST.CDS.1897 and Brachyspira_aalborgi_PC4597II__.RAST.CDS.1350 and Brachyspira_aalborgi_PC4597II__.RAST.CDS.2178 and Brachyspira_aalborgi_PC4597II__.RAST.CDS.493 and Brachyspira_aalborgi_PC4597II__.RAST.CDS.1326 and Brachyspira_aalborgi_PC4597II__.RAST.CDS.1944 and Brachyspira_aalborgi_PC4597II__.RAST.CDS.1007 and Brachyspira_aalborgi_PC4597II__.RAST.CDS.1079 and Brachyspira_aalborgi_PC4597II__.RAST.CDS.1338 and Brachyspira_aalborgi_PC4597II__.RAST.CDS.1354 and Brachyspira_aalborgi_PC4597II__.RAST.CDS.1340 and Brachyspira_aalborgi_PC4597II__.RAST.CDS.338 and Brachyspira_aalborgi_PC4597II__.RAST.CDS.2541 and Brachyspira_aalborgi_PC4597II__.RAST.CDS.334 and Brachyspira_aalborgi_PC4597II__.RAST.CDS.1335 and Brachyspira_aalborgi_PC4597II__.RAST.CDS.1310 and Brachyspira_aalborgi_PC4597II__.RAST.CDS.1342 and unknown gene and Brachyspira_aalborgi_PC4597II__.RAST.CDS.1337 and Brachyspira_aalborgi_PC4597II__.RAST.CDS.1215 and Brachyspira_aalborgi_PC4597II__.RAST.CDS.769 and Brachyspira_aalborgi_PC4597II__.RAST.CDS.416 and Brachyspira_aalborgi_PC4597II__.RAST.CDS.1838 and Brachyspira_aalborgi_PC4597II__.RAST.CDS.1352 and Brachyspira_aalborgi_PC4597II__.RAST.CDS.974 and Brachyspira_aalborgi_PC4597II__.RAST.CDS.2210 and Brachyspira_aalborgi_PC4597II__.RAST.CDS.2493 and Brachyspira_aalborgi_PC4597II__.RAST.CDS.1331 and Brachyspira_aalborgi_PC4597II__.RAST.CDS.212 and Brachyspira_aalborgi_PC4597II__.RAST.CDS.1273 and Brachyspira_aalborgi_PC4597II__.RAST.CDS.45 and Brachyspira_aalborgi_PC4597II__.RAST.CDS.532 and Brachyspira_aalborgi_PC4597II__.RAST.CDS.801 and Brachyspira_aalborgi_PC4597II__.RAST.CDS.2244 and Brachyspira_aalborgi_PC4597II__.RAST.CDS.1619 and Brachyspira_aalborgi_PC4597II__.RAST.CDS.1339 and Brachyspira_aalborgi_PC4597II__.RAST.CDS.1351 and unknown gene and Brachyspira_aalborgi_PC4597II__.RAST.CDS.2492 and Brachyspira_aalborgi_PC4597II__.RAST.CDS.1025 and Brachyspira_aalborgi_PC4597II__.RAST.CDS.333 and Brachyspira_aalborgi_PC4597II__.RAST.CDS.282 and Brachyspira_aalborgi_PC4597II__.RAST.CDS.1332 and Brachyspira_aalborgi_PC4597II__.RAST.CDS.1735 and Brachyspira_aalborgi_PC4597II__.RAST.CDS.54 and Brachyspira_aalborgi_PC4597II__.RAST.CDS.1323 and Brachyspira_aalborgi_PC4597II__.RAST.CDS.1842 and Brachyspira_aalborgi_PC4597II__.RAST.CDS.1840 and Brachyspira_aalborgi_PC4597II__.RAST.CDS.1333 and Brachyspira_aalborgi_PC4597II__.RAST.CDS.2273 and Brachyspira_aalborgi_PC4597II__.RAST.CDS.2050 and Brachyspira_aalborgi_PC4597II__.RAST.CDS.1831 and Brachyspira_aalborgi_PC4597II__.RAST.CDS.1336 and Brachyspira_aalborgi_PC4597II__.RAST.CDS.1346 and Brachyspira_aalborgi_PC4597II__.RAST.CDS.1328 and Brachyspira_aalborgi_PC4597II__.RAST.CDS.1736 and Brachyspira_aalborgi_PC4597II__.RAST.CDS.1341

4. RNA transcription
   → RNA transcription  (cytosol)
   Genes: Brachyspira_aalborgi_PC4597II__.RAST.CDS.330 and Brachyspira_aalborgi_PC4597II__.RAST.CDS.1583 and Brachyspira_aalborgi_PC4597II__.RAST.CDS.1811 and unknown genes and Brachyspira_aalborgi_PC4597II__.RAST.CDS.209 and Brachyspira_aalborgi_PC4597II__.RAST.CDS.1847 and Brachyspira_aalborgi_PC4597II__.RAST.CDS.1353 and Brachyspira_aalborgi_PC4597II__.RAST.CDS.828 and (Brachyspira_aalborgi_PC4597II__.RAST.CDS.1042 or Brachyspira_aalborgi_PC4597II__.RAST.CDS.959) and unknown gene and Brachyspira_aalborgi_PC4597II__.RAST.CDS.331 and Brachyspira_aalborgi_PC4597II__.RAST.CDS.2109

Boundary reactions, cytosol, leaves the system: 4-Hydroxy-benzyl alcohol; 5-deoxyribose; Hydroquinone; L-homocysteine.

Boundary reactions, extracellular space, both ways: meso-2,6-Diaminoheptanedioate; L-cysteate(1-); Acetate; Acetoacetate; Acetaldehyde; N-acetyl-D-glucosamine; Adenosylcobalamin; L-alanyl-L-aspartate; L-alanyl-L-glutamine; L-alanyl-L-glutamate; L-alanylglycine; L-alanyl-L-histidine; L-alanyl-L-leucine; L-alanyl-L-threonine; Arbutin; L-asparagine; L-aspartate; (R)-3-hydroxybutyrate; Biotin; Butyrate; butanesulfonate; calcium(2+); Cob(I)alamin; Cob(II)alamin; Cadmium; cellobiose; L-cysteinylglycine; Chloride; Carbon dioxide; Co2+; chromate; Cu2+; 2-deoxy-D-ribose; ethanesulfonate; Ethanol; Fe2+; Fe3+; Folate; D-Fructose; Fumarate; D-Galactose; galactitol; D-Glucosamine; D-glucose; L-glutamate; Glycine; Glycyl-L-asparagine; Glycyl-L-aspartate; glycine betaine; Glycerol; Glycerol 3-phosphate; Gly-Cys; Glycyl-L-glutamine; Glycyl-L-glutamate; Glycylleucine; Glycyl-L-methionine; Glycylphenylalanine; Glycylproline; Glycyl-L-tyrosine; proton; Water; Bicarbonate; hexanesulfonate; Hg2+; Hypoxanthine; L-isoleucine; Isethionic acid; potassium; Lactose; L-leucine; Maltose; D-Mannose; D-Methionine; L-methionine; L-methionyl-L-alanine; L-methionine-R-sulfoxide; L-Methionine Sulfoxide; magnesium; Mn2+; D-Mannitol; 3-(n-Morpholino)Propanesulfonic Acid; Menaquinone 7; methanesulfonate; Sodium; Nicotinate; Ammonium; O2; octadecanoate (n-C18:0); Lead; L-phenylalanine; Protoheme; hydrogenphosphate; (R)-Pantothenate; Diphosphate; L-proline; Putrescine; D-ribose; Salicin; D-glucitol; Siroheme; sulfate; Spermidine; Succinate; Sucrose; sulfoacetate; Taurine; Thiamin; Trehalose; tetradecanoate (n-C14:0); L-tyrosine; L-valine; Zinc.

Boundary reactions, cytosol, both ways: Produced biomass.

Genes: Brachyspira_aalborgi_PC4597II__.RAST.CDS.831, Brachyspira_aalborgi_PC4597II__.RAST.CDS.557, Brachyspira_aalborgi_PC4597II__.RAST.CDS.1708, Brachyspira_aalborgi_PC4597II__.RAST.CDS.1316, Brachyspira_aalborgi_PC4597II__.RAST.CDS.1663, Brachyspira_aalborgi_PC4597II__.RAST.CDS.489, Brachyspira_aalborgi_PC4597II__.RAST.CDS.837, Brachyspira_aalborgi_PC4597II__.RAST.CDS.1230, Brachyspira_aalborgi_PC4597II__.RAST.CDS.1475, Brachyspira_aalborgi_PC4597II__.RAST.CDS.1686, Brachyspira_aalborgi_PC4597II__.RAST.CDS.1738, Brachyspira_aalborgi_PC4597II__.RAST.CDS.1879, Brachyspira_aalborgi_PC4597II__.RAST.CDS.1841, Brachyspira_aalborgi_PC4597II__.RAST.CDS.1137, Brachyspira_aalborgi_PC4597II__.RAST.CDS.958, Brachyspira_aalborgi_PC4597II__.RAST.CDS.788, Brachyspira_aalborgi_PC4597II__.RAST.CDS.1865, Brachyspira_aalborgi_PC4597II__.RAST.CDS.552, Brachyspira_aalborgi_PC4597II__.RAST.CDS.2255, Brachyspira_aalborgi_PC4597II__.RAST.CDS.1329, Brachyspira_aalborgi_PC4597II__.RAST.CDS.1008, Brachyspira_aalborgi_PC4597II__.RAST.CDS.1474, Brachyspira_aalborgi_PC4597II__.RAST.CDS.1327, Brachyspira_aalborgi_PC4597II__.RAST.CDS.1334, Brachyspira_aalborgi_PC4597II__.RAST.CDS.1343, Brachyspira_aalborgi_PC4597II__.RAST.CDS.325, Brachyspira_aalborgi_PC4597II__.RAST.CDS.1832, Brachyspira_aalborgi_PC4597II__.RAST.CDS.1322, Brachyspira_aalborgi_PC4597II__.RAST.CDS.1345, Brachyspira_aalborgi_PC4597II__.RAST.CDS.284, Brachyspira_aalborgi_PC4597II__.RAST.CDS.829, Brachyspira_aalborgi_PC4597II__.RAST.CDS.1241, Brachyspira_aalborgi_PC4597II__.RAST.CDS.1349, Brachyspira_aalborgi_PC4597II__.RAST.CDS.2495, Brachyspira_aalborgi_PC4597II__.RAST.CDS.1330, Brachyspira_aalborgi_PC4597II__.RAST.CDS.2168, Brachyspira_aalborgi_PC4597II__.RAST.CDS.2320, Brachyspira_aalborgi_PC4597II__.RAST.CDS.1344, Brachyspira_aalborgi_PC4597II__.RAST.CDS.332, Brachyspira_aalborgi_PC4597II__.RAST.CDS.1897, Brachyspira_aalborgi_PC4597II__.RAST.CDS.1350, Brachyspira_aalborgi_PC4597II__.RAST.CDS.2178, Brachyspira_aalborgi_PC4597II__.RAST.CDS.493, Brachyspira_aalborgi_PC4597II__.RAST.CDS.1326, Brachyspira_aalborgi_PC4597II__.RAST.CDS.1944, Brachyspira_aalborgi_PC4597II__.RAST.CDS.1007, Brachyspira_aalborgi_PC4597II__.RAST.CDS.1079, Brachyspira_aalborgi_PC4597II__.RAST.CDS.1338, Brachyspira_aalborgi_PC4597II__.RAST.CDS.1354, Brachyspira_aalborgi_PC4597II__.RAST.CDS.1340, Brachyspira_aalborgi_PC4597II__.RAST.CDS.338, Brachyspira_aalborgi_PC4597II__.RAST.CDS.2541, Brachyspira_aalborgi_PC4597II__.RAST.CDS.334, Brachyspira_aalborgi_PC4597II__.RAST.CDS.1335, Brachyspira_aalborgi_PC4597II__.RAST.CDS.1310, Brachyspira_aalborgi_PC4597II__.RAST.CDS.1342, Brachyspira_aalborgi_PC4597II__.RAST.CDS.1337, Brachyspira_aalborgi_PC4597II__.RAST.CDS.1215, Brachyspira_aalborgi_PC4597II__.RAST.CDS.769, Brachyspira_aalborgi_PC4597II__.RAST.CDS.416, Brachyspira_aalborgi_PC4597II__.RAST.CDS.1838, Brachyspira_aalborgi_PC4597II__.RAST.CDS.1352, Brachyspira_aalborgi_PC4597II__.RAST.CDS.974, Brachyspira_aalborgi_PC4597II__.RAST.CDS.2210, Brachyspira_aalborgi_PC4597II__.RAST.CDS.2493, Brachyspira_aalborgi_PC4597II__.RAST.CDS.1331, Brachyspira_aalborgi_PC4597II__.RAST.CDS.212, Brachyspira_aalborgi_PC4597II__.RAST.CDS.1273, Brachyspira_aalborgi_PC4597II__.RAST.CDS.45, Brachyspira_aalborgi_PC4597II__.RAST.CDS.532, Brachyspira_aalborgi_PC4597II__.RAST.CDS.801, Brachyspira_aalborgi_PC4597II__.RAST.CDS.2244, Brachyspira_aalborgi_PC4597II__.RAST.CDS.1619, Brachyspira_aalborgi_PC4597II__.RAST.CDS.1339, Brachyspira_aalborgi_PC4597II__.RAST.CDS.1351, Brachyspira_aalborgi_PC4597II__.RAST.CDS.2492, Brachyspira_aalborgi_PC4597II__.RAST.CDS.1025, Brachyspira_aalborgi_PC4597II__.RAST.CDS.333, Brachyspira_aalborgi_PC4597II__.RAST.CDS.282, Brachyspira_aalborgi_PC4597II__.RAST.CDS.1332, Brachyspira_aalborgi_PC4597II__.RAST.CDS.1735, Brachyspira_aalborgi_PC4597II__.RAST.CDS.54, Brachyspira_aalborgi_PC4597II__.RAST.CDS.1323, Brachyspira_aalborgi_PC4597II__.RAST.CDS.1842, Brachyspira_aalborgi_PC4597II__.RAST.CDS.1840, Brachyspira_aalborgi_PC4597II__.RAST.CDS.1333, Brachyspira_aalborgi_PC4597II__.RAST.CDS.2273, Brachyspira_aalborgi_PC4597II__.RAST.CDS.2050, Brachyspira_aalborgi_PC4597II__.RAST.CDS.1831, Brachyspira_aalborgi_PC4597II__.RAST.CDS.1336, Brachyspira_aalborgi_PC4597II__.RAST.CDS.1346, Brachyspira_aalborgi_PC4597II__.RAST.CDS.1328, Brachyspira_aalborgi_PC4597II__.RAST.CDS.1736, Brachyspira_aalborgi_PC4597II__.RAST.CDS.1341, Brachyspira_aalborgi_PC4597II__.RAST.CDS.330, Brachyspira_aalborgi_PC4597II__.RAST.CDS.1583, Brachyspira_aalborgi_PC4597II__.RAST.CDS.1811, Brachyspira_aalborgi_PC4597II__.RAST.CDS.209, Brachyspira_aalborgi_PC4597II__.RAST.CDS.1847, Brachyspira_aalborgi_PC4597II__.RAST.CDS.1353, Brachyspira_aalborgi_PC4597II__.RAST.CDS.828, Brachyspira_aalborgi_PC4597II__.RAST.CDS.1042, Brachyspira_aalborgi_PC4597II__.RAST.CDS.959, Brachyspira_aalborgi_PC4597II__.RAST.CDS.331, Brachyspira_aalborgi_PC4597II__.RAST.CDS.2109